A KEGG organism pathway
Organism: Mytilus californianus (California mussel) (Eukaryotes > Animals > other Protostomes > Mollusks)
Genes are placed on KEGG's reference pathway by orthology. The organism may not use every step.

Reaction sequence 1:
Step 1: Uracil <=> 5,6-Dihydrouracil. 5,6-Dihydrouracil + NADP+ <=> Uracil + NADPH + H+ (R00978, EC 1.3.1.2). Catalysed by dihydropyrimidine dehydrogenase (NADP+): 127726179.
Step 2: 5,6-Dihydrouracil <=> 3-Ureidopropionate. 5,6-Dihydrouracil + H2O <=> 3-Ureidopropionate (R02269, EC 3.5.2.2). Catalysed by dihydropyrimidinase: 127705237.
Step 3: 3-Ureidopropionate => beta-Alanine. 3-Ureidopropionate + H2O <=> beta-Alanine + CO2 + Ammonia (R00905, EC 3.5.1.6). Catalysed by beta-ureidopropionase: 127736785.
Step 4: New starting compound: Thymine <=> (R)-5,6-Dihydrothymine. (R)-5,6-Dihydrothymine + NADP+ <=> Thymine + NADPH + H+ (R01415, EC 1.3.1.2). Catalysed by dihydropyrimidine dehydrogenase (NADP+): 127726179.
Step 5: (R)-5,6-Dihydrothymine <=> (R)-3-Ureidoisobutyrate. (R)-5,6-Dihydrothymine + H2O <=> (R)-3-Ureidoisobutyrate (R03055, EC 3.5.2.2). Catalysed by dihydropyrimidinase: 127705237.
Step 6: (R)-3-Ureidoisobutyrate => (R)-3-Amino-2-methylpropanoate. (R)-3-Ureidoisobutyrate + H2O <=> (R)-3-Amino-2-methylpropanoate + CO2 + Ammonia (R04666, EC 3.5.1.6). Catalysed by beta-ureidopropionase: 127736785.

Reaction sequence 2:
Step 1: UDP => dUDP. dUDP + Thioredoxin disulfide + H2O <=> Thioredoxin + UDP (R02018, EC 1.17.4.1). Catalysed by ribonucleoside-diphosphate reductase subunit M1: 127716728; ribonucleoside-diphosphate reductase subunit M2: 127712336.
Step 2: dUDP <=> dUTP. ATP + dUDP <=> ADP + dUTP (R02331, EC 2.7.4.6). Catalysed by nucleoside-diphosphate kinase: 127726221, 127737942, 127738619; adenylate/nucleoside-diphosphate kinase: 127725428.
Step 3: dUTP => dUMP. dUTP + H2O <=> dUMP + Diphosphate (R02100, EC 3.6.1.23). Catalysed by dUTP diphosphatase: 127732543.
Step 4: dUMP => dTMP. dUMP + 5,10-Methylenetetrahydrofolate <=> Dihydrofolate + dTMP (R02101, EC 2.1.1.45). Catalysed by thymidylate synthase: 127706062.
Step 5: dTMP => dTDP. ATP + dTMP <=> ADP + dTDP (R02094, EC 2.7.4.9). Catalysed by dTMP kinase: 127738418.
Step 6: dTDP <=> dTTP. ATP + dTDP <=> ADP + dTTP (R02093, EC 2.7.4.6). Catalysed by nucleoside-diphosphate kinase: 127726221, 127737942, 127738619; adenylate/nucleoside-diphosphate kinase: 127725428.

Reaction sequence 3:
Step 1: ADP => dADP. dADP + Thioredoxin disulfide + H2O <=> Thioredoxin + ADP (R02017, EC 1.17.4.1). Catalysed by ribonucleoside-diphosphate reductase subunit M1: 127716728; ribonucleoside-diphosphate reductase subunit M2: 127712336.
Step 2: dADP => dATP. ATP + dADP <=> ADP + dATP (R01137, EC 2.7.4.6). Catalysed by nucleoside-diphosphate kinase: 127726221, 127737942, 127738619; adenylate/nucleoside-diphosphate kinase: 127725428.
Step 3: New starting compound: GDP => dGDP. dGDP + Thioredoxin disulfide + H2O <=> GDP + Thioredoxin (R02019, EC 1.17.4.1). Catalysed by ribonucleoside-diphosphate reductase subunit M1: 127716728; ribonucleoside-diphosphate reductase subunit M2: 127712336.
Step 4: dGDP => dGTP. ATP + dGDP <=> ADP + dGTP (R01857, EC 2.7.4.6). Catalysed by nucleoside-diphosphate kinase: 127726221, 127737942, 127738619; adenylate/nucleoside-diphosphate kinase: 127725428.
Step 5: New starting compound: CDP => dCDP. dCDP + Thioredoxin disulfide + H2O <=> Thioredoxin + CDP (R02024, EC 1.17.4.1). Catalysed by ribonucleoside-diphosphate reductase subunit M1: 127716728; ribonucleoside-diphosphate reductase subunit M2: 127712336.
Step 6: dCDP <=> dCTP. ATP + dCDP <=> ADP + dCTP (R02326, EC 2.7.4.6). Catalysed by nucleoside-diphosphate kinase: 127726221, 127737942, 127738619; adenylate/nucleoside-diphosphate kinase: 127725428.
Step 7: New starting compound: UDP => dUDP. Reaction R02018 (127716728, 127712336), as in step 1 of reaction sequence 2.
Step 8: dUDP <=> dUTP. Reaction R02331 (127726221, 127737942, 127738619, 127725428), as in step 2 of reaction sequence 2.

Reaction sequence 4:
Step 1: L-Glutamine => Carbamoyl phosphate. 2 ATP + L-Glutamine + HCO3- + H2O <=> 2 ADP + Orthophosphate + L-Glutamate + Carbamoyl phosphate (R00575, EC 6.3.5.5). Catalysed by carbamoyl-phosphate synthase / aspartate carbamoyltransferase / dihydroorotase: 127719905.
Step 2: Carbamoyl phosphate => N-Carbamoyl-L-aspartate. Carbamoyl phosphate + L-Aspartate <=> Orthophosphate + N-Carbamoyl-L-aspartate (R01397, EC 2.1.3.2). Catalysed by carbamoyl-phosphate synthase / aspartate carbamoyltransferase / dihydroorotase: 127719905.
Step 3: N-Carbamoyl-L-aspartate <=> (S)-Dihydroorotate. (S)-Dihydroorotate + H2O <=> N-Carbamoyl-L-aspartate (R01993, EC 3.5.2.3). Catalysed by carbamoyl-phosphate synthase / aspartate carbamoyltransferase / dihydroorotase: 127719905.
Step 4: (S)-Dihydroorotate <=> Orotate. (S)-Dihydroorotate + Quinone <=> Orotate + Hydroquinone (R01868, EC 1.3.5.2). Catalysed by dihydroorotate dehydrogenase: 127700428.
Step 5: Orotate + 5-Phospho-alpha-D-ribose 1-diphosphate <=> Orotidine 5'-phosphate. Orotidine 5'-phosphate + Diphosphate <=> Orotate + 5-Phospho-alpha-D-ribose 1-diphosphate (R01870, EC 2.4.2.10). Catalysed by uridine monophosphate synthetase: 127704800.
Step 6: Orotidine 5'-phosphate => UMP. Orotidine 5'-phosphate <=> UMP + CO2 (R00965, EC 4.1.1.23). Catalysed by uridine monophosphate synthetase: 127704800.

Reaction sequence 5 (genes listed for only part of it):
Step 1: UMP <=> UDP. ATP + UMP <=> ADP + UDP (R00158, EC 2.7.4.14). Catalysed by UMP-CMP kinase: 127735378.
Step 2: UDP <=> UTP. ATP + UDP <=> ADP + UTP (R00156, EC 2.7.4.6). Catalysed by nucleoside-diphosphate kinase: 127726221, 127737942, 127738619; adenylate/nucleoside-diphosphate kinase: 127725428.
Step 3: UTP => CTP. Reaction R00571 or R00573. No gene is listed for this step.
Step 4: CTP <=> CDP. ATP + CDP <=> ADP + CTP (R00570, EC 2.7.4.6). Catalysed by nucleoside-diphosphate kinase: 127726221, 127737942, 127738619; adenylate/nucleoside-diphosphate kinase: 127725428.

Further reactions:
* UMP => Uridine. UMP + H2O <=> Uridine + Orthophosphate (R00963, EC 3.1.3.5). Catalysed by 5'-nucleotidase: 127703100, 127709193, 127733300, 127734981; 5'-nucleotidase: 127725779, 127725963.
* Uridine => UMP. ATP + Uridine <=> ADP + UMP (R00964, EC 2.7.1.48). Catalysed by uridine kinase: 127729495, 127735218.
* Uracil <=> Pseudouridine 5'-phosphate. Uracil + D-Ribose 5-phosphate <=> Pseudouridine 5'-phosphate + H2O (R01055, EC 4.2.1.70). Catalysed by pseudouridylate synthase / pseudouridine kinase: 127726068.
* Uridine => UMP. UTP + Uridine <=> UDP + UMP (R00967). Catalysed by uridine kinase: 127729495, 127735218.
* Uridine => UMP. GTP + Uridine <=> GDP + UMP (R00968, EC 2.7.1.48). Catalysed by uridine kinase: 127729495, 127735218.
* Uridine => UMP. ITP + Uridine <=> IDP + UMP (R00970). Catalysed by uridine kinase: 127729495, 127735218.
* Uridine <=> Uracil. Uridine + Orthophosphate <=> Uracil + alpha-D-Ribose 1-phosphate (R01876, EC 2.4.2.3). Catalysed by uridine phosphorylase: 127727928, 127730121.
* Uridine => UMP. dGTP + Uridine <=> dGDP + UMP (R01880). Catalysed by uridine kinase: 127729495, 127735218.
* Uridine => UMP. dTTP + Uridine <=> dTDP + UMP (R02097). Catalysed by uridine kinase: 127729495, 127735218.
* Uridine => UMP. dCTP + Uridine <=> dCDP + UMP (R02327). Catalysed by uridine kinase: 127729495, 127735218.
* Uridine => UMP. dUTP + Uridine <=> dUDP + UMP (R02332). Catalysed by uridine kinase: 127729495, 127735218.
* UDP => UMP. UDP + H2O <=> UMP + Orthophosphate (R00155, EC 3.6.1.6). Catalysed by ectonucleoside triphosphate diphosphohydrolase 5/6: 127699195; soluble calcium-activated nucleotidase 1: 127709047.
* dUMP => dUDP. ATP + dUMP <=> ADP + dUDP (R02098, EC 2.7.4.9). Catalysed by dTMP kinase: 127738418.
* dUMP => Deoxyuridine. dUMP + H2O <=> Deoxyuridine + Orthophosphate (R02102, EC 3.1.3.5, 3.1.3.89). Catalysed by 5'-nucleotidase: 127703100, 127709193, 127733300, 127734981; 5'-deoxynucleotidase: 127723766; 5'-nucleotidase: 127725779, 127725963.
* Deoxyuridine => dUMP. ATP + Deoxyuridine <=> ADP + dUMP (R02099, EC 2.7.1.21). Catalysed by thymidine kinase: 127701855, 127709969, 127719439.
* Deoxyuridine <=> Uracil. Deoxyuridine + Orthophosphate <=> Uracil + 2-Deoxy-D-ribose 1-phosphate (R02484, EC 2.4.2.3). Catalysed by uridine phosphorylase: 127727928, 127730121.
* dTMP => Thymidine. dTMP + H2O <=> Thymidine + Orthophosphate (R01569, EC 3.1.3.5, 3.1.3.89). Catalysed by 5'-nucleotidase: 127703100, 127709193, 127733300, 127734981; 5'-deoxynucleotidase: 127723766; 5'-nucleotidase: 127725779, 127725963.
* Thymidine => dTMP. ATP + Thymidine <=> ADP + dTMP (R01567, EC 2.7.1.21). Catalysed by thymidine kinase: 127701855, 127709969, 127719439.
* Cytidine => CMP. ATP + Cytidine <=> ADP + CMP (R00513, EC 2.7.1.48). Catalysed by uridine kinase: 127729495, 127735218.
* CMP => Cytidine. CMP + H2O <=> Cytidine + Orthophosphate (R00511, EC 3.1.3.5, 3.1.3.91). Catalysed by 5'-nucleotidase: 127703100, 127709193, 127733300, 127734981; 5'-nucleotidase: 127725779, 127725963; 7-methylguanosine nucleotidase: 127717717.
* Cytidine => CMP. UTP + Cytidine <=> UDP + CMP (R00516). Catalysed by uridine kinase: 127729495, 127735218.
* CMP <=> CDP. ATP + CMP <=> ADP + CDP (R00512, EC 2.7.4.14). Catalysed by UMP-CMP kinase: 127735378.
* dCTP => dCMP. dCTP + H2O <=> dCMP + Diphosphate (R01668, EC 3.6.1.12). Catalysed by dCTP diphosphatase: 127712531.
* dCMP => dUMP. dCMP + H2O <=> dUMP + Ammonia (R01663, EC 3.5.4.12). Catalysed by dCMP deaminase: 127703954, 127716547, 127716548, 127716550, 127726192.
* dCMP => Deoxycytidine. dCMP + H2O <=> Deoxycytidine + Orthophosphate (R01664, EC 3.1.3.5, 3.1.3.89). Catalysed by 5'-nucleotidase: 127703100, 127709193, 127733300, 127734981; 5'-deoxynucleotidase: 127723766; 5'-nucleotidase: 127725779, 127725963.
* dCMP <=> dCDP. ATP + dCMP <=> ADP + dCDP (R01665, EC 2.7.4.14). Catalysed by UMP-CMP kinase: 127735378.
* 2'-Deoxy-5-hydroxymethylcytidine-5'-diphosphate => 2'-Deoxy-5-hydroxymethylcytidine-5'-triphosphate. 2'-Deoxy-5-hydroxymethylcytidine-5'-diphosphate + ATP <=> 2'-Deoxy-5-hydroxymethylcytidine-5'-triphosphate + ADP (R00139, EC 2.7.4.6). Catalysed by nucleoside-diphosphate kinase: 127726221, 127737942, 127738619.
* Deoxycytidine => Deoxyuridine. Deoxycytidine + H2O <=> Deoxyuridine + Ammonia (R02485, EC 3.5.4.5). Catalysed by cytidine deaminase: 127720469.
* Cytidine => CMP. GTP + Cytidine <=> GDP + CMP (R00517, EC 2.7.1.48). Catalysed by uridine kinase: 127729495, 127735218.
* Cytidine => CMP. dATP + Cytidine <=> dADP + CMP (R01548). Catalysed by uridine kinase: 127729495, 127735218.
* Cytidine => Uridine. Cytidine + H2O <=> Uridine + Ammonia (R01878, EC 3.5.4.5). Catalysed by cytidine deaminase: 127720469.
* Cytidine => CMP. dGTP + Cytidine <=> dGDP + CMP (R02091). Catalysed by uridine kinase: 127729495, 127735218.
* Cytidine => CMP. dCTP + Cytidine <=> dCDP + CMP (R02371). Catalysed by uridine kinase: 127729495, 127735218.
* Cytidine => CMP. dUTP + Cytidine <=> dUDP + CMP (R02372). Catalysed by uridine kinase: 127729495, 127735218.
* Pseudouridine => Pseudouridine 5'-phosphate. ATP + Pseudouridine <=> ADP + Pseudouridine 5'-phosphate (R03315, EC 2.7.1.83). Catalysed by pseudouridylate synthase / pseudouridine kinase: 127726068.

Name of this pathway: Pyrimidine metabolism - Mytilus californianus (California mussel)
KEGG pathway mcaf00240
Class: Metabolism > Nucleotide metabolism

Modules complete in this genome:
* Pyrimidine degradation, uracil => beta-alanine, thymine => 3-aminoisobutanoate (M00046)
* Deoxyribonucleotide biosynthesis, ADP/GDP/CDP/UDP => dATP/dGTP/dCTP/dUTP (M00053)
* Pyrimidine deoxyribonucleotide biosynthesis, UDP => dTTP (M00938)
